MapMan bin: RNA biosynthesis > RNA polymerase II-dependent transcription > transcription co-activation > TFIId complex > component HAF/TAF1
Species: Marchantia polymorpha
Database: MapMan bin assignment (PLAZA 5.0)
Identifier: 15.3.4.2.2
Parent bin: RNA biosynthesis > RNA polymerase II-dependent transcription > transcription co-activation > TFIId complex

Genes assigned to this bin (1):
- Mapoly0010s0177
